Organism: Triticum urartu
Source: WheataCyc enzyme list, placed on PMN pathways by enzyme name (computationally predicted pathway/genome database)

Reactions in order:
1. β-carotene + dioxygen + 2 reduced ferredoxin [iron-sulfur] cluster + 2 H+ => β-cryptoxanthin + H2O + 2 oxidized ferredoxin [iron-sulfur] cluster (EC 1.14.99.-)
   enzyme: Beta-carotene 3-hydroxylase, encoded by TuG1812S0001947500.01
2. β-cryptoxanthin + dioxygen + 2 reduced ferredoxin [iron-sulfur] cluster + 2 H+ => zeaxanthin + H2O + 2 oxidized ferredoxin [iron-sulfur] cluster (EC 1.14.99.-)
   no enzyme is linked to this step in the database

Genes (1): TuG1812S0001947500.01

Pathway name: zeaxanthin biosynthesis

Identifier: PWY-5944
Pathway class: C40 Carotenoid Biosynthesis
Part of: superpathway of carotenoid biosynthesis in plants
Linked pathways: β-carotene -> β-carotene biosynthesis
Evidence in the reference record: computational

Summary (from the reference record of this pathway):
General information: Carotenoids with cyclic ends are integral constituents of plants, algae and cyanobacteria photosynthetic reaction centers. Animals, including humans, cannot synthesize carotenoids, although they are an essential source of retinoids and vitamin A. These isoprenoids pigments are lipid-soluble and are involved in a variety of functions including: protection against photooxidative stress through energy-dissipation of excess light absorbed by the antenna pigments; light-harvest for photosynthesis; the prominent lutein, as well as zeaxanthin, are involved in the reduction of cataract and macular degeneration; others are exploited as coloring agents in flowers and fruits to attract pollinators (and in industry as food colorant) and agents of seed dispersal; finally they are precursors for the plant growth hormone abscisic acid and vitamin A (for a succinct review of the applications of carotenoids, see [PMID 15012246]). Carotenoids are C40 isoprenoids which consist of eight isoprene units and can be divided in two major groups: carotene and xanthophylls. Carotenes are linear or cyclized hydrocarbons such as lycopene, α-carotene and β-carotene. Xanthophylls are oxygenated derivatives (epoxy, keto or hydroxyl groups) of carotenes; for example: lutein, zeaxanthin. The carotenoid composition varies from species to species; the concentration and composition of xanthophylls are affected by light intensity and the accumulation of specific carotenoids in fruit and flower chromoplasts is a highly, developmentally regulated process [PMID 12232210, 8485401]. Important carotenoids variations are observed during fruit ripening (for review, see [PMID 10205893]). Higher plant chloroplasts typically accumulate lutein, β-carotene, violaxanthin and neoxanthin in the thylakoid membrane-bound photosystems [PMID 1885603]. β-Carotene is generally found in the reaction center where it plays a critical photoprotective role by quenching triplet chlorophyll and singlet oxygen, and can undergo rapid degradation during photooxidation. Adjacent to the reaction centers, in the core complex proteins, β-carotene and lutein can be found [PMID 1885603, 8444169]. Finally, the surrounding antenna complexes contain xanthophylls (lutein, violaxanthin and neoxanthin) [PMID 1885603, 8444169]. In the chromoplasts of ripening fruits and flower petals, and in the chloroplasts of senescing leaves, the carotenoids are found in membranes or in oil bodies or other structures within the stroma. This pathway: Carotenes are oxygenated in various ways (hydroxylation, epoxydation, de-epoxidation) to form xanthophylls which comprise most of the carotenoid pigments in the thylakoid membranes. Hydroxylations play an important role in the oxygenation of carotenes and are catalyzed by hydroxylases acting specifically onto β or ε rings. It has been postulated that the regulation of ε-cyclase, possibly through control of gene expression, determines xanthophylls composition in leaves and other plant tissues, since its products (δ-carotene) is destined to the α-carotene branch [PMID 10205893]. Zeaxanthin is one of the most common carotenoid alcohols found in nature. It is the pigment that gives corn, saffron, and many other plants their characteristic color. Zeaxanthin breaks down to form picrocrocin and safranal, which are responsible for the taste and aroma of saffron.
